Protein biosynthesis > organelle machinery > mitochondrial ribosome biogenesis > small ribosomal subunit proteome > component mS80
Lotus japonicus, MapMan bin assignment (MapMan store resource 543)

Identifier: 17.6.1.3.30
Parent bin: Protein biosynthesis > organelle machinery > mitochondrial ribosome biogenesis > small ribosomal subunit proteome

Genes assigned to this bin (2):
- lotjagi2g1v0408700
- lotjagi6g1v0029600
